# Neuroactive ligand-receptor interaction - Oryzias latipes (Japanese medaka)
KEGG pathway ola04080
Organism: Oryzias latipes (Japanese medaka) (Eukaryotes > Animals > Fishes > other Teleostei)
Projected from a reference pathway through KEGG orthologs, so not all of it need apply to this organism.
Class: Environmental Information Processing > Signaling molecules and interaction

Interactions and regulation (reference wiring, genes placed by orthology)
- Acetylcholine activates chrm2a group (chrm2a, chrm3a, chrm4b, chrm5b, chrm5a, 101171981 [CHRM1], 101163735 [CHRM2], 101174568 [CHRM4]).
- L-Adrenaline/L-Noradrenaline activates adra1ab group (adra1ab, adra1aa, adra1d, adra2a, adra2b, adra2db, adra2c, adrb1, adrb2a, adrb3a, 101159125 [ADRA1B], 101159926 [ADRA1B], 101170540 [ADRA2A], 101155866 [ADRA2B], 101164629 [ADRA2C], 101159524 [ADRB2]).
- Dopamine activates drd1b group (drd1b, drd2a, drd2l, drd3, drd4b, drd4-rs, drd4a, drd5a, 101169046 [DRD1], 101173366 [DRD1], 101168519 [DRD5]).
- tryp group (tryp, prss1, 101160980 [PRSS1_2_3], 101161242 [PRSS1_2_3], 101161921 [PRSS1_2_3], 101162676 [PRSS1_2_3], 101170099 [PRSS1_2_3], 101170788 [PRSS1_2_3], 101170246 [F2], 101173066 [GZMA]) activates f2r group (f2r, f2rl2, 101167634 [F2R], 101167884 [F2RL1], 101174360 [F2RL1], 101167381 [F2RL2], 105353609 [F2RL3]).
- uts2d/101165144 [UTS2] activates uts2r4 group (uts2r4, uts2r3, uts2r1, 101164218 [UTS2R]).
- avp activates v1ar1 group (v1ar1, avpr1aa, avpr2aa, avpr2b.1, avpr2ab).
- Anandamide/2-Arachidonoylglycerol activates cnr1/cnr2/101174061 [CNR1].
- 2-Acetyl-1-alkyl-sn-glycero-3-phosphocholine activates ptafr/101158812 [PTAFR]/101159308 [PTAFR].
- calcb group (calcb, calca, adma, admb, iapp) activates calcr group (calcr, calcrla, calcrl2, calcrlb).
- crhb group (crhb, ucn1, ucn2, ucn3l, 101166988 [CRH]) activates crhr1/crhr2.
- Calcitonin activates calcr group.
- lypd6 activates chrna1 group (chrna1, chrna2b, chrna3, chrna5, chrna9a, chrnb4, chrnd, chrne, 101168231 [CHRNA1], 101158195 [CHRNA4], 101162456 [CHRNA7], 101173314 [CHRNA9]).
- N-Acetylaspartylglutamate activates grin2aa group (grin2aa, grin2bb, grin2ba, grin2ca, grin2da, grin3a, grin3ba, 101175170 [GRIN1], 101166504 [GRIN2C]).
- 4-Aminobutanoate activates gabra5 group (gabra5, gabrb1, gabrb2a, gabrb3, gabrb2b, gabrd, gabrg1, gabrg2, gabrg3, gabrzb, gabrr2a, gabrr3a, gabrb4, 101170407 [GABRB], 101170160 [GABRG], 101160376 [GABRR]).
- Acetylcholine activates chrna1 group.
- Serotonin activates htr1aa group (htr1aa, htr1d, htr1b, htr1ab, htr1fa, htr2b, htr2cl1, htr2aa, htr4, htr5ab, htr6, htr7, si:dkey-247m21.3, 101158667 [HTR4]).
- Histamine activates hrh1 group (hrh1, hrh2b, hrh2a, 101164005 [HRH3], 101166291 [HRH3]).
- Tyramine/Tryptamine/Octopamine activates 101155992 [TAAR] group (101155992 [TAAR], 101163058 [TAAR], 101168264 [TAAR], 101168515 [TAAR], 101169023 [TAAR], 101169890 [TAAR], 101170133 [TAAR], 101170631 [TAAR], 101170884 [TAAR], 101172291 [TAAR], 101172616 [TAAR], 101173022 [TAAR], 101173513 [TAAR], 101174479 [TAAR], 101174719 [TAAR], 101174969 [TAAR], 101175211 [TAAR], 101175452 [TAAR], 101175700 [TAAR], 110014112 [TAAR], 110017422 [TAAR], 110017689 [TAAR], 111946762 [TAAR], 111946784 [TAAR], 111946806 [TAAR], 111946814 [TAAR]).
- nms activates nmur3 group (nmur3, nmur1a, 101166005 [NMUR1], 105355796 [NMUR1]).
- npffl/npvf activates npffr1l2 group (npffr1l2, npffr2a, 101174760 [NPFFR2], 101175219 [NPFFR2]).
- gnrh2/gnrh3 activates gnrh-r1 group (gnrh-r1, gnrh-r2, gnrhr4, 101167607 [GNRHR]).
- trh activates trhra group (trhra, trhrb, trhr2, trhr3).
- ATP/UTP/ADP activates p2rx1 group (p2rx1, p2rx2, p2rx3a, p2rx3b, p2rx4, p2rx5).
- L-Glutamate activates gria2b group (gria2b, grik1a, grik1, grik2, grik3, grik4, grik5, grid2, grin2aa, grin2bb, grin2ba, grin2ca, grin2da, grin3a, grin3ba, 101173029 [GRIK2], 101155942 [GRIK5], 101175170 [GRIN1], 101166504 [GRIN2C]).
- L-Aspartate activates gria2b group.
- L-Cysteate activates gria2b group.
- L-Homocysteic acid activates gria2b group.
- agt activates agtr1b/agtr2.
- apln activates aplnra/aplnr2/101170033 [APLNR].
- npy/101160582 [NPY] activates npy8br group (npy8br, npy8ar, npy2rl, gpr83, 101165457 [NPY2R], 101168234 [NPY4R]).
- npb activates npbwr2b.
- cga activates fshr.
- lhb/cga activates lhcgr.
- cga/105354380 [TSHB] activates tshr/101170361 [TSHR].
- gpha2/gphb5/101171780 [GPHB5] activates tshr/101170361 [TSHR].
- Melatonin activates mtnr1aa group (mtnr1aa, mtnr1al, mtnr1c, mtnr1bb).
- 1-Acyl-sn-glycerol 3-phosphate activates lpar5b group (lpar5b, lpar4, lpar1, lpar2a, lpar2b, lpar3, 101160238 [LPAR4]).
- ghrh activates ghrhrl.
- pth2/110014539 [PTH] activates pth1r/pth3r/pth2ra.
- adcyap1a/adcyap1b activates adcyap1r1a/adcyap1r1b.
- Glycine activates glra1 group (glra1, glra2, glra3, glrbb, 101154926 [GLRB]).
- beta-Alanine activates glra1 group.
- Taurine activates glra1 group.
- N-Arachidonyldopamine activates trpv1/101166237 [TRPV1].
- nmbb/grp activates nmbr/101154817 [GRPR]/101159797 [GRPR].
- kng1 activates bdkrb2 group (bdkrb2, bdkrb1, 101161279 [BDKRB2], 101161523 [BDKRB2]).
- Bombesin activates nmbr/101154817 [GRPR]/101159797 [GRPR].
- nts activates ntsr1.
- pdyn activates oprd1a group (oprd1a, oprk1, oprm1, oprl1, 101159953 [OPRK1]).
- Morphine activates oprd1a group.
- Endomorphin-1/Endomorphin-2 activates oprd1a group.
- Prostaglandin E2 activates ptger1c group (ptger1c, ptger2a, ptger3, ptger4c, ptger4a, ptger4b, 101160911 [PTGER1], 101172795 [PTGER1], 101159811 [PTGER4]).
- Sphingosine 1-phosphate/Sphinganine 1-phosphate activates s1pr1 group (s1pr1, s1pr3a, s1pr3b, s1pr2, s1pr4, s1pr5b, s1pr5a).
- Leukotriene B4 activates ltb4r group (ltb4r, ltb4r2b, si:dkey-148a17.6, 101172802 [LTB4R1], 105357198 [LTB4R1], 110017737 [LTB4R1], 110017773 [LTB4R1]).
- vip activates vipr1b group (vipr1b, ghrhrb, vipr2, 101159138 [VIPR1], 101161752 [VIPR1], 101170814 [VIPR2]).
- N-Oleoyldopamine activates trpv1/101166237 [TRPV1].
- Anandamide activates trpv1/101166237 [TRPV1].
- Porphyrin activates tspo.
- Palmitoylethanolamide activates trpv1/101166237 [TRPV1].
- c5 activates c5ar1.
- cck/105354756 [CCK] activates cckbrb/cckar/cckbra.
- oxt activates oxtra/itr1.
- 101173302 [CORT] activates sstr1b group (sstr1b, sstr2, sst3b, sstr3a, sstr5, 101171493 [SSTR5]).
- hcrt activates hcrtr2.
- Prostaglandin F2alpha activates ptgfr.
- Prostaglandin I2 activates ptgir.
- Thromboxane A2 activates tbxa2r.
- rln3b group (rln3b, rln3a, rln1, insl3, insl5a) activates rxfp1 group (rxfp1, rxfp2a, rxfp3.3a2, rxfp3.3a1, rxfp3, rxfp3.2b, 101160210 [RXFP3], 101171282 [RXFP3]).
- L-Glutamate/L-Aspartate/L-Cysteate activates grm1a group (grm1a, grm1b, grm2a, grm2b, grm3, grm5b, grm5a, grm6b, grm6a, grm7, grm8a, grm8b, 101157686 [GRM4], 101164479 [GRM4], 101165481 [GRM7]).
- Cortisol activates nr3c1.
- Triiodothyronine/Thyroxine activates thra/thrb/101167294 [THRA].
- edn1/edn3b/edn3 activates ednraa group (ednraa, ednr, ednrba, 101172686 [EDNRA], 100049225 [EDNRB]).
- gal activates galr1a group (galr1a, galr1b, galr2b, 101173629 [GALR2]).
- spx/105353630 [SPX] activates galr1a group.
- tac1/105356520 [TAC4]/110015528 [TAC4] activates tacr1a/tacr1b.
- tac1 activates tacr2.
- tac3a activates tacr3a.
- Adenosine activates adora1b group (adora1b, adora2aa, adora2ab, adora2b, 101169688 [ADORA1], 101170509 [ADORA1]).
- ATP/UTP/ADP activates p2ry2.1 group (p2ry2.1, p2ry1, p2ry4, p2ry6, lpar6a, lpar5b, lpar4, gpr206, p2ry8, p2ry13, 101166131 [P2RY1], 101173225 [P2RY1], 101173467 [P2RY1], 101173908 [P2RY1], 101173941 [P2RY1], 110015388 [P2RY1], 110015389 [P2RY1], 111947623 [P2RY1], si:dkey-6n21.13, 105355627 [LPAR6], 110016390 [LPAR6], 101160238 [LPAR4], 101169302 [P2RY14], 110016210 [P2RY13]).
- Leukotriene C4/Leukotriene D4/Leukotriene E4 activates cysltr1/101160285 [CYSLTR1]/101171464 [CYSLTR1].
- 4-Aminobutanoate activates gabbr1a group (gabbr1a, gabbr2, gabbr1b, gpr156, 101173578 [GABBR]).
- lepb activates lepr.
- prl/prl2 activates prlra.
- Progesterone activates pgrmc2/pgrmc1.
- Progesterone activates paqr9.
- Progesterone activates pgrmc2/pgrmc1.

Genes
- tryp (100125451): trypsinogen precursor [K01312; EC 3.4.21.4]
- prss1 (101154931): trypsin-3 [K01312; EC 3.4.21.4]
- 101160980: trypsin-3-like [K01312; EC 3.4.21.4]
- 101161242: trypsin-2-like [K01312; EC 3.4.21.4]
- 101161921: trypsin-2 [K01312; EC 3.4.21.4]
- 101162676: trypsin-like [K01312; EC 3.4.21.4]
- 101170099: kallikrein-8-like [K01312; EC 3.4.21.4]
- 101170788: trypsin-like [K01312; EC 3.4.21.4]
- 101170246: prothrombin [K01313; EC 3.4.21.5]
- 101173066: granzyme A [K01352; EC 3.4.21.78]
- kng1 (101173293): kininogen-1 [K03898]
- f2r (101164650): proteinase-activated receptor 1 [K03914]
- 101167634: proteinase-activated receptor 1-like [K03914]
- bdkrb2 (101160775): B2 bradykinin receptor [K03916]
- bdkrb1 (101161019): B2 bradykinin receptor-like [K03916]
- 101161279: B2 bradykinin receptor-like [K03916]
- 101161523: B2 bradykinin receptor-like isoform X1 [K03916]
- c3a.1 (100125801): complement component C3-1 precursor [K03990]
- c3-2 (100125802): complement component C3-2 precursor [K03990]
- 101168584: complement C3-like [K03990]
- 110015899: complement C3 isoform X1 [K03990]
- c5 (101172664): complement C5 [K03994]
- c5ar1 (101169056): C5a anaphylatoxin chemotactic receptor 1-like [K04010]
- 101171981: muscarinic acetylcholine receptor M1-like [K04129]
- chrm2a (101157989): muscarinic acetylcholine receptor M2 [K04130]
- 101163735: muscarinic acetylcholine receptor M2-like [K04130]
- chrm3a (101164585): muscarinic acetylcholine receptor M3 [K04131]
- chrm4b (101170675): muscarinic acetylcholine receptor M4 [K04132]
- 101174568: muscarinic acetylcholine receptor M4 [K04132]
- chrm5b (101158907): muscarinic acetylcholine receptor M5 [K04133]
- chrm5a (101169892): muscarinic acetylcholine receptor M5 [K04133]
- adra1ab (101155704): alpha-1A adrenergic receptor-like [K04135]
- adra1aa (101157705): alpha-1A adrenergic receptor [K04135]
- 101159125: alpha-1A adrenergic receptor-like isoform X1 [K04136]
- 101159926: alpha-1A adrenergic receptor isoform X1 [K04136]
- adra1d (101157273): alpha-1D adrenergic receptor [K04137]
- adra2a (101164871): alpha-2A adrenergic receptor [K04138]
- 101170540: alpha-2A adrenergic receptor-like [K04138]
- 101155866: alpha-2B adrenergic receptor-like [K04139]
- adra2b (101157221): alpha-2B adrenergic receptor [K04139]
- adra2db (101160174): alpha-2Db adrenergic receptor [K04140]
- adra2c (101161340): alpha-2C adrenergic receptor [K04140]
- 101164629: alpha-2Db adrenergic receptor [K04140]
- adra2c (101169521): alpha-2C adrenergic receptor [K04140]
- adrb1 (101156611): beta-1 adrenergic receptor [K04141]
- 101159524: beta-2 adrenergic receptor isoform X1 [K04142]
- adrb2a (101170279): beta-2 adrenergic receptor [K04142]
- adrb3a (101174028): beta-2 adrenergic receptor [K04143]
- 101169046: D(1) dopamine receptor [K04144]
- drd1b (101172264): D(1)-like dopamine receptor [K04144]
- 101173366: D(1) dopamine receptor-like [K04144]
- drd2a (101164579): D(2) dopamine receptor [K04145]
- drd2l (101171193): D(2) dopamine receptor A-like [K04145]
- drd3 (101163209): D(3) dopamine receptor isoform X1 [K04146]
- drd4b (101164385): D(4) dopamine receptor-like [K04147]
- drd4-rs (101173120): D(4) dopamine receptor-like [K04147]
- drd4a (101173126): D(4) dopamine receptor-like [K04147]
- hrh1 (101160804): histamine H1 receptor [K04149]
- hrh2b (101164336): histamine H2 receptor-like [K04150]
- hrh2a (101168628): histamine H2 receptor-like [K04150]
- 101164005: histamine H3 receptor-like [K04151]
- 101166291: histamine H3 receptor [K04151]
- htr1aa (101164316): 5-hydroxytryptamine receptor 1A [K04153]
- htr1d (101172371): 5-hydroxytryptamine receptor 1D [K04153]
- htr1b (101172866): 5-hydroxytryptamine receptor 1B [K04153]
- htr1b (101174789): 5-hydroxytryptamine receptor 1E [K04153]
- htr1ab (101174848): 5-hydroxytryptamine receptor 1A-beta [K04153]
- htr1fa (105356808): 5-hydroxytryptamine receptor 1F [K04153]
- htr2b (101162203): 5-hydroxytryptamine receptor 2B [K04157]
- htr2cl1 (101165845): 5-hydroxytryptamine receptor 2C-like [K04157]
- htr2aa (101173822): 5-hydroxytryptamine receptor 2A [K04157]
- si:dkey-247m21.3 (101158620): 5-hydroxytryptamine receptor 4 isoform X2 [K04160]
- 101158667: trace amine-associated receptor 1-like [K04160]
- htr4 (101173638): 5-hydroxytryptamine receptor 4 isoform X1 [K04160]
- htr5ab (101174232): 5-hydroxytryptamine receptor 5A [K04161]
- htr6 (101156972): 5-hydroxytryptamine receptor 6 [K04162]
- htr7 (101173573): 5-hydroxytryptamine receptor 7 [K04163]
- agtr1b (101170058): type-1 angiotensin II receptor [K04166]
- agtr2 (101174201): type-2 angiotensin II receptor [K04167]
- nmbr (101170480): neuromedin-B receptor [K04168]
- 101154817: gastrin-releasing peptide receptor [K04169]
- 101159797: gastrin-releasing peptide receptor-like [K04169]
- aplnra (101157704): apelin receptor A [K04174]
- aplnr2 (101168707): apelin receptor-like [K04174]
- 101170033: apelin receptor B [K04174]
- cckbrb (101161683): cholecystokinin receptor-like [K04194]
- cckar (101166993): cholecystokinin receptor type A [K04194]
- cckbra (101175467): cholecystokinin receptor [K04194]
- 101172686: endothelin-1 receptor isoform X1 [K04197]
- ednraa (101173840): endothelin-1 receptor [K04197]
- 100049225: endothelin receptor type B [K04198]
- ednr (100049486): endothelin receptor precursor [K04198]
- ednrba (101158386): endothelin receptor type B [K04198]
- mc1r (101171066): melanocyte-stimulating hormone receptor [K04199]
- mc2r (101173003): adrenocorticotropic hormone receptor isoform X1 [K04200]
- mc4r (101174304): melanocortin receptor 4 [K04202]
- 101174292: melanocortin receptor 5 [K04203]
- npy8br (101167799): neuropeptide Y receptor type 1 [K04204]
- npy8ar (101175094): neuropeptide Y receptor type 1 [K04204]
- npy2rl (101162714): neuropeptide Y receptor type 2 [K04205]
- 101165457: neuropeptide Y receptor type 2-like [K04205]
- 101168234: neuropeptide Y receptor type 1-like [K04206]
- gpr83 (101172125): probable G-protein coupled receptor 83 [K04210]
- ntsr1 (105354415): neurotensin receptor type 1 [K04211]
- oprd1a (101163183): delta-type opioid receptor [K04213]
- 101159953: delta-type opioid receptor [K04214]
- oprk1 (101164436): delta-type opioid receptor [K04214]
- oprm1 (101161184): delta-type opioid receptor isoform X2 [K04215]
- oprl1 (101160812): delta-type opioid receptor [K04216]
- sstr1b (111946317): somatostatin receptor type 1-like isoform X1 [K04217]
- sstr2 (101172660): somatostatin receptor type 2 [K04218]
- sst3b (101163302): somatostatin receptor type 5 [K04219]
- sstr3a (101165888): somatostatin receptor type 5 [K04219]
- sstr5 (101166182): somatostatin-like receptor F_48D10.1 [K04221]
- 101171493: somatostatin receptor type 5 isoform X1 [K04221]
- tacr1a (101162688): substance-P receptor-like [K04222]
- tacr1b (101168056): substance-P receptor-like [K04222]
- tacr2 (101157117): substance-K receptor [K04223]
- tacr3a (101159167): neuromedin-K receptor [K04224]
- v1ar1 (101155395): arg8-vasotocin receptor-like [K04226]
- avpr1aa (101174343): arg8-vasotocin receptor-like [K04226]
- avpr2aa (100529180): vasopressin V2 receptor [K04228]
- avpr2b.1 (101156883): vasopressin V1b receptor-like [K04228]
- avpr2ab (101170270): vasopressin V2 receptor-like [K04228]
- oxtra (100861587): oxytocin receptor [K04229]
- itr1 (101164637): isotocin receptor-like [K04229]
- galr1a (101159001): galanin receptor type 1 isoform X1 [K04230]
- galr1b (101175549): galanin receptor type 1 [K04230]
- galr2b (101155603): galanin receptor type 2 [K04231]
- 101173629: neuropeptide Y receptor type 6-like [K04231]
- 101167884: proteinase-activated receptor 2 [K04234]
- 101174360: proteinase-activated receptor 2 [K04234]
- 101167381: proteinase-activated receptor 3 [K04235]
- f2rl2 (105354743): proteinase-activated receptor 3 [K04235]
- 105353609: proteinase-activated receptor 4 [K04236]
- hcrtr2 (101170456): orexin receptor type 2 [K04239]
- npffr1l2 (101166057): neuropeptide FF receptor 2-like [K04240]
- uts2r4 (101155401): urotensin-2 receptor-like [K04241]
- uts2r3 (101159530): urotensin-2 receptor-like [K04241]
- uts2r1 (101160888): urotensin-2 receptor isoform X1 [K04241]
- 101164218: urotensin-2 receptor-like [K04241]
- fshr (100529182): follicle-stimulating hormone receptor precursor [K04247]
- lhcgr (100529183): lutropin-choriogonadotropic hormone receptor precursor [K04248]
- 101170361: thyrotropin receptor isoform X2 [K04249]
- tshr (101170888): thyrotropin receptor [K04249]
- 101160911: prostaglandin E2 receptor EP1 subtype [K04258]
- 101172795: prostaglandin E2 receptor EP1 subtype [K04258]
- ptger1c (105354602): prostaglandin F2-alpha receptor-like [K04258]
- ptger2a (101174008): prostaglandin E2 receptor EP2 subtype [K04259]
- ptger3 (101161790): prostaglandin E2 receptor EP3 subtype [K04260]
- 101159811: prostaglandin E2 receptor EP4 subtype-like [K04261]
- ptger4c (101162072): prostaglandin E2 receptor EP4 subtype-like [K04261]
- ptger4a (101162133): prostaglandin E2 receptor EP4 subtype isoform X1 [K04261]
- ptger4b (101162539): prostaglandin E2 receptor EP4 subtype [K04261]
- ptgfr (101161543): prostaglandin F2-alpha receptor [K04262]
- ptgir (101163595): prostacyclin receptor [K04263]
- tbxa2r (101174415): thromboxane A2 receptor [K04264]
- adora1b (101166301): adenosine receptor A1 [K04265]
- 101169688: adenosine receptor A1-like [K04265]
- 101170509: adenosine receptor A1 [K04265]
- adora2aa (101169043): adenosine receptor A2a [K04266]
- adora2ab (101174205): adenosine receptor A2a [K04266]
- adora2b (101172755): adenosine receptor A2b [K04267]
- p2ry2.1 (101162060): P2Y purinoceptor 2 [K04269]
- 101166131: P2Y purinoceptor 1 [K04270]
- p2ry1 (101171350): P2Y purinoceptor 1 [K04270]
- 101173225: P2Y purinoceptor 1-like [K04270]
- 101173467: P2Y purinoceptor 1-like [K04270]
- 101173908: P2Y purinoceptor 1-like [K04270]
- 101173941: P2Y purinoceptor 1-like [K04270]
- 110015388: P2Y purinoceptor 1-like [K04270]
- 110015389: P2Y purinoceptor 1-like [K04270]
- 111947623: P2Y purinoceptor 1-like [K04270]
- si:dkey-6n21.13 (101161094): P2Y purinoceptor 3 [K04271]
- p2ry4 (101168051): P2Y purinoceptor 4 [K04271]
- p2ry6 (101162774): P2Y purinoceptor 6 [K04272]
- lpar6a (101173643): lysophosphatidic acid receptor 6 [K04273]
- 105355627: lysophosphatidic acid receptor 6-like [K04273]
- 110016390: lysophosphatidic acid receptor 6-like [K04273]
- lpar5b (101159124): lysophosphatidic acid receptor 6-like [K04275]
- 101160238: lysophosphatidic acid receptor 4-like [K04275]
- lpar4 (101162935): lysophosphatidic acid receptor 4 [K04275]
- cnr1 (101162493): cannabinoid receptor 1 [K04277]
- 101174061: cannabinoid receptor type 1B-like [K04277]
- cnr2 (101168736): cannabinoid receptor 2 [K04278]
- 101158812: platelet-activating factor receptor [K04279]
- ptafr (101159059): platelet-activating factor receptor-like [K04279]
- 101159308: platelet-activating factor receptor-like [K04279]
- gnrh-r1 (100125422): gonadotropin-releasing hormone receptor 1 [K04280]
- gnrh-r2 (100125528): gonadotropin-releasing hormone receptor 2 [K04280]
- gnrhr4 (100125529): gonadotropin-releasing hormone receptor 3 [K04280]
- 101167607: gonadotropin-releasing hormone II receptor-like [K04280]
- trhra (100533508): thyrotropin-releasing hormone receptor [K04282]
- trhrb (100533509): TRHR1b protein [K04282]
- trhr2 (100533510): TRHR2 protein [K04282]
- trhr3 (100533511): TRHR3 protein [K04282]
- ghsra (101167158): growth hormone secretagogue receptor type 1 [K04284]
- mtnr1aa (101162342): melatonin receptor type 1A [K04285]
- mtnr1al (101173872): melatonin receptor type 1A-like [K04285]
- mtnr1c (105357260): melatonin receptor type 1C-like [K04285]
- mtnr1bb (101174522): melatonin receptor type 1B-B [K04286]
- s1pr1 (101171482): sphingosine 1-phosphate receptor 1 [K04288]
- lpar1 (101164735): lysophosphatidic acid receptor 1 [K04289]
- s1pr3a (101158267): sphingosine 1-phosphate receptor 3 [K04290]
- s1pr3b (101164575): sphingosine 1-phosphate receptor 3 [K04290]
- lpar2a (101159195): lysophosphatidic acid receptor 2 [K04291]
- lpar2b (101159417): lysophosphatidic acid receptor 1-A-like [K04291]
- s1pr2 (101156326): sphingosine 1-phosphate receptor 2 [K04292]
- s1pr4 (101165298): sphingosine 1-phosphate receptor 4 [K04293]
- lpar3 (101172645): lysophosphatidic acid receptor 3 [K04294]
- s1pr5b (101155005): sphingosine 1-phosphate receptor 1 [K04295]
- s1pr5a (101162295): sphingosine 1-phosphate receptor 1 [K04295]
- ltb4r (101156549): leukotriene B4 receptor 1 [K04296]
- si:dkey-148a17.6 (101164542): leukotriene B4 receptor 1 [K04296]
- 101172802: leukotriene B4 receptor 1 [K04296]
- 105357198: C-X-C chemokine receptor type 4-like [K04296]
- 110017737: leukotriene B4 receptor 1-like [K04296]
- 110017773: leukotriene B4 receptor 1-like [K04296]
- ltb4r2b (101169971): leukotriene B4 receptor 1 [K04297]
- 101169302: P2Y purinoceptor 14-like [K04299]
- gpr206 (101169797): P2Y purinoceptor 14 [K04299]
- rxfp1 (101159175): relaxin receptor 1 [K04306]
- rxfp2a (101168141): relaxin receptor 2 [K04307]
- prlh2r (101157262): prolactin-releasing peptide receptor-like isoform X2 [K04314]
- 101164576: prolactin-releasing peptide receptor-like [K04314]
- 101165331: prolactin-releasing peptide receptor-like [K04314]
- prlhr2a (101174270): prolactin-releasing peptide receptor [K04314]
- mchr1a (101156145): melanin-concentrating hormone receptor 1 [K04320]
- 101160285: cysteinyl leukotriene receptor 2-like isoform X2 [K04322]
- cysltr1 (101162692): cysteinyl leukotriene receptor 1 [K04322]
- 101171464: cysteinyl leukotriene receptor 1 [K04322]
- calcr (101174680): calcitonin receptor [K04576]
- calcrla (101158808): calcitonin gene-related peptide type 1 receptor [K04577]
- calcrl2 (101159437): calcitonin gene-related peptide type 1 receptor [K04577]
- calcrlb (101172311): calcitonin gene-related peptide type 1 receptor isoform X1 [K04577]
- crhr1 (101166997): corticotropin-releasing factor receptor 1 [K04578]
- crhr2 (101157488): corticotropin-releasing factor receptor 2 [K04579]
- glp2r (101169494): glucagon-like peptide 2 receptor [K04582]
- 101165511: glucagon receptor-like [K04583]
- gcgra (101167871): glucagon receptor isoform X1 [K04583]
- ghrhrl (101155841): growth hormone-releasing hormone receptor isoform X1 [K04584]
- pth1r (101155466): parathyroid hormone/parathyroid hormone-related peptide receptor [K04585]
- pth3r (101173747): parathyroid hormone/parathyroid hormone-related peptide receptor isoform X1 [K04585]
- pth2ra (101167084): parathyroid hormone 2 receptor [K04586]
- adcyap1r1a (101159384): pituitary adenylate cyclase-activating polypeptide type I receptor isoform X1 [K04587]
- adcyap1r1b (101163161): pituitary adenylate cyclase-activating polypeptide type I receptor isoform X2 [K04587]
- sctr (101169670): vasoactive intestinal polypeptide receptor isoform X1 [K04588]
- vipr1b (101155153): vasoactive intestinal polypeptide receptor isoform X1 [K04589]
- 101159138: vasoactive intestinal polypeptide receptor 1-like isoform X1 [K04589]
- 101161752: vasoactive intestinal polypeptide receptor-like [K04589]
- ghrhrb (101168197): pituitary adenylate cyclase-activating polypeptide type I receptor-like [K04589]
- vipr2 (101155464): vasoactive intestinal polypeptide receptor 2-like isoform X1 [K04590]
- 101170814: vasoactive intestinal polypeptide receptor 2 [K04590]
- grm1a (101165118): metabotropic glutamate receptor 1 isoform X1 [K04603]
- grm1b (101170976): metabotropic glutamate receptor 1 isoform X1 [K04603]
- grm5b (101164491): metabotropic glutamate receptor 5 [K04604]
- grm5a (101173805): metabotropic glutamate receptor 5 [K04604]
- grm2a (101169193): metabotropic glutamate receptor 2 [K04605]
- grm2b (101174659): metabotropic glutamate receptor 2-like [K04605]
- grm3 (101166047): metabotropic glutamate receptor 3 [K04606]
- 101157686: metabotropic glutamate receptor 4 [K04607]
- 101164479: metabotropic glutamate receptor 4 isoform X1 [K04607]
- grm6b (101159432): metabotropic glutamate receptor 6 [K04608]
- grm6a (101165214): metabotropic glutamate receptor 6-like [K04608]
- grm7 (101164051): metabotropic glutamate receptor 7 [K04609]
- 101165481: metabotropic glutamate receptor 7 [K04609]
- grm8a (101168089): metabotropic glutamate receptor 8 isoform X1 [K04610]
- grm8b (101169446): metabotropic glutamate receptor 8-like [K04610]
- gabbr1a (101159293): gamma-aminobutyric acid type B receptor subunit 1 [K04615]
- gabbr2 (101162936): gamma-aminobutyric acid type B receptor subunit 2 [K04615]
- gabbr1b (101172346): gamma-aminobutyric acid type B receptor subunit 1 [K04615]
- 101173578: gamma-aminobutyric acid type B receptor subunit 2-like isoform X1 [K04615]
- gpr156 (101160698): probable G-protein coupled receptor 156 [K04617]
- chrna1 (101162966): nicotinic acetylcholine receptor alpha-1 [K04803]
- 101168231: nicotinic acetylcholine receptor alpha-1 [K04803]
- chrna2b (101155076): nicotinic acetylcholine receptor alpha-2 [K04804]
- chrna3 (101159658): nicotinic acetylcholine receptor alpha-3 [K04805]
- 101158195: nicotinic acetylcholine receptor alpha-4 [K04806]
- chrna5 (101173433): nicotinic acetylcholine receptor alpha-5 [K04807]
- 101162456: neuronal acetylcholine receptor subunit alpha-7 [K04809]
- chrna9a (101173121): nicotinic acetylcholine receptor alpha-9 [K04810]
- 101173314: nicotinic acetylcholine receptor alpha-9 [K04810]
- chrnb4 (101159423): nicotinic acetylcholine receptor beta-4 [K04815]
- chrnd (101164515): nicotinic acetylcholine receptor delta [K04816]
- chrne (101166241): nicotinic acetylcholine receptor epsilon [K04817]
- 101155992: trace amine-associated receptor 13c-like [K05051]
- 101163058: trace amine-associated receptor 1-like [K05051]
- 101168264: trace amine-associated receptor 13c-like [K05051]
- 101168515: trace amine-associated receptor 13c-like [K05051]
- 101169023: trace amine-associated receptor 13c [K05051]
- 101169890: trace amine-associated receptor 13c-like [K05051]
- 101170133: trace amine-associated receptor 13c-like [K05051]
- 101170631: trace amine-associated receptor 13c-like [K05051]
- 101170884: trace amine-associated receptor 13c-like [K05051]
- 101172291: trace amine-associated receptor 13c-like [K05051]
- 101172616: trace amine-associated receptor 13c-like [K05051]
- 101173022: trace amine-associated receptor 13c-like [K05051]
- 101173513: trace amine-associated receptor 13c-like [K05051]
- 101174479: trace amine-associated receptor 1-like [K05051]
- 101174719: trace amine-associated receptor 1-like [K05051]
- 101174969: trace amine-associated receptor 1-like [K05051]
- 101175211: trace amine-associated receptor 1-like [K05051]
- 101175452: trace amine-associated receptor 1-like [K05051]
- 101175700: trace amine-associated receptor 1-like [K05051]
- 110014112: trace amine-associated receptor 1-like [K05051]
- 110017422: LOW QUALITY PROTEIN: trace amine-associated receptor 5-like [K05051]
- 110017689: trace amine-associated receptor 1-like [K05051]
- 111946762: trace amine-associated receptor 13c-like [K05051]
- 111946784: trace amine-associated receptor 13c-like [K05051]
- 111946806: trace amine-associated receptor 13c-like [K05051]
- 111946814: trace amine-associated receptor 13c-like [K05051]
- nmur3 (101165474): neuromedin-U receptor 2-like [K05052]
- nmur1a (101165785): neuromedin-U receptor 1 [K05052]
- 101166005: neuromedin-U receptor 1-like [K05052]
- 105355796: pyrokinin-1 receptor-like [K05052]
- mchr2b (101158034): melanin-concentrating hormone receptor 2-like [K05054]
- lepr (100301596): leptin receptor precursor [K05062]
- ghra (100125809): growth hormone receptor [K05080]
- ghrb (100144349): growth hormone receptor [K05080]
- crfa4 (101164128): growth hormone receptor [K05080]
- prlra (101169958): prolactin receptor [K05081]
- gabra5 (105354003): gamma-aminobutyric acid receptor subunit alpha-5 isoform X2 [K05175]
- gabrb1 (101154825): gamma-aminobutyric acid receptor subunit beta [K05181]
- gabrb2a (101165154): gamma-aminobutyric acid receptor subunit beta [K05181]
- gabrb3 (101165384): gamma-aminobutyric acid receptor subunit beta [K05181]
- gabrb2b (101167169): gamma-aminobutyric acid receptor subunit beta [K05181]
- 101170407: gamma-aminobutyric acid receptor subunit beta [K05181]
- gabrd (101165786): gamma-aminobutyric acid receptor subunit delta [K05184]
- gabrg1 (101155813): gamma-aminobutyric acid receptor subunit gamma [K05186]
- gabrg2 (101168976): gamma-aminobutyric acid receptor subunit gamma [K05186]
- 101170160: gamma-aminobutyric acid receptor subunit gamma [K05186]
- gabrg3 (105354030): gamma-aminobutyric acid receptor subunit gamma [K05186]
- gabrzb (101156601): gamma-aminobutyric acid receptor subunit pi [K05189]
- 101160376: gamma-aminobutyric acid receptor subunit rho-1-like isoform X1 [K05190]
- gabrr2a (101164606): gamma-aminobutyric acid receptor subunit rho-2-like [K05190]
- gabrr3a (101166653): gamma-aminobutyric acid receptor subunit rho-3-like [K05190]
- gabrb4 (101160433): gamma-aminobutyric acid receptor subunit theta [K05192]
- glra1 (101173557): glycine receptor subunit alpha-1 isoform X3 [K05193]
- glra2 (101169154): glycine receptor alpha-2 [K05194]
- glra3 (101174559): glycine receptor alpha-3 [K05195]
- 101154926: glycine receptor subunit beta [K05196]
- glrbb (101168688): glycine receptor subunit beta [K05196]
- gria2b (101168274): glutamate receptor 2 [K05198]
- grik1a (101173326): glutamate receptor, ionotropic kainate 1 [K05201]
- grik1 (101173645): glutamate receptor, ionotropic kainate 1 [K05201]
- grik2 (101172189): glutamate receptor, ionotropic kainate 2 [K05202]
- 101173029: glutamate receptor, ionotropic kainate 2 [K05202]
- grik3 (101170790): glutamate receptor, ionotropic kainate 3 [K05203]
- grik4 (101170037): glutamate receptor, ionotropic kainate 4 [K05204]
- 101155942: glutamate receptor, ionotropic kainate 5 [K05205]
- grik5 (101174774): glutamate receptor, ionotropic kainate 5 [K05205]
- grid2 (105357943): glutamate receptor delta-2 subunit [K05207]
- 101175170: glutamate receptor ionotropic, NMDA 1 isoform X1 [K05208]
- grin2aa (101161811): glutamate receptor ionotropic, NMDA 2A [K05209]
- grin2bb (101163953): glutamate receptor ionotropic, NMDA 2B [K05210]
- grin2ba (101173552): glutamate receptor ionotropic, NMDA 2B [K05210]
- grin2ca (101159589): glutamate receptor ionotropic, NMDA 2C [K05211]
- 101166504: glutamate receptor ionotropic, NMDA 2C [K05211]
- grin2da (101172912): glutamate receptor ionotropic, NMDA 2D [K05212]
- grin3a (101161818): glutamate receptor ionotropic, NMDA 3A [K05213]
- grin3ba (101155155): glutamate receptor ionotropic, NMDA 3B [K05214]
- p2rx1 (101169631): P2X purinoceptor 1 [K05215]
- p2rx2 (101171837): P2X purinoceptor 2 [K05216]
- p2rx3a (101165153): P2X purinoceptor 3 [K05217]
- p2rx3b (101174325): P2X purinoceptor 3 [K05217]
- p2rx4 (101168548): P2X purinoceptor 4 [K05218]
- p2rx5 (101173001): P2X purinoceptor 5 [K05219]
- 101166237: transient receptor potential cation channel subfamily V member 1 [K05222]
- trpv1 (101170293): transient receptor potential cation channel subfamily V member 1 [K05222]
- nmbb (101165716): neuromedin B [K05223]
- grp (101167306): gastrin-releasing peptide [K05224]
- apln (105354854): apelin [K05225]
- cck (101165324): cholecystokinin [K05226]
- 105354756: gastrin/cholecystokinin-like peptide isoform X1 [K05226]
- edn3b (101159438): endothelin-3 [K05227]
- edn3 (101174178): endothelin-3 [K05227]
- npy (100144351): neuropeptide Y [K05232]
- 101160582: neuropeptide Y [K05232]
- nts (101157195): neurotensin [K05235]
- 101173302: cortistatin [K05238]
- tac1 (100271895): tachykinin 1 [K05239]
- tac3a (101168865): tachykinin 3 [K05240]
- 105356520: uncharacterized protein LOC105356520 [K05241]
- 110015528: uncharacterized protein LOC110015528 [K05241]
- avp (101161643): arginine vasopressin [K05242]
- oxt (101160739): oxytocin-neurophysin 1 [K05243]
- gal (101157924): galanin [K05244]
- hcrt (105354527): hypocretin (orexin) neuropeptide [K05246]
- npffl (101159341): neuropeptide FF-amide peptide [K05247]
- 101165144: urotensin 2 [K05248]
- 105354380: thyrotropin subunit beta [K05251]
- gnrh2 (100049219): gonadotropin-releasing hormone [K05252]
- gnrh3 (100049220): gonadotropin-releasing hormone [K05252]
- trh (100049313): thyrotropin-releasing hormone [K05253]
- crhb (100169846): corticotropin-releasing hormone [K05256]
- 101166988: corticotropin-releasing hormone [K05256]
- ucn2 (100169847): urocortin 2/3 [K05257]
- ucn3l (100169848): urocortin 2/3 [K05257]
- ghrh (101162999): growth hormone-releasing hormone [K05260]
- 110014539: parathyroid hormone [K05261]
- adcyap1a (101162487): pituitary adenylate cyclase-activating polypeptide [K05262]
- adcyap1b (101165591): pituitary adenylate cyclase-activating polypeptide [K05262]
- vip (101157082): vasoactive intestinal peptide [K05264]
- 101165559: uncharacterized protein LOC101165559 [K05266]
- mlnr (101173159): growth hormone secretagogue receptor type 1-like [K05266]
- npb (101155748): preproneuropeptide B [K05267]
- npb (105354556): preproneuropeptide B [K05267]
- lepb (100301595): leptin [K05424]
- prl (101172582): prolactin [K05439]
- prl2 (101174239): prolactin [K05439]
- thra (100049275): thyroid hormone receptor alpha [K05547]
- 101167294: thyroid hormone receptor alpha isoform X1 [K05547]
- tspo (101165869): translocator protein [K05770]
- nr3c1 (100302444): glucocorticoid receptor [K05771]
- nr3c1 (101170451): glucocorticoid receptor [K05771]
- drd5a (101165798): D(1B) dopamine receptor [K05840]
- 101168519: D(1)-like dopamine receptor [K05840]
- iapp (101158403): islet amyloid polypeptide [K08039]
- thrb (100049254): thyroid hormone receptor beta [K08362]
- kiss1ra (101162001): G-protein coupled receptor 54 [K08374]
- kiss1rb (101172085): G-protein coupled receptor 54-like isoform X1 [K08374]
- npffr2a (101169169): neuropeptide FF receptor 2 [K08375]
- 101174760: neuropeptide FF receptor 2-like [K08375]
- 101175219: galanin receptor type 2 isoform X1 [K08375]
- npbwr2b (101161057): neuropeptides B/W receptor type 2 [K08377]
- qrfprb (101157401): pyroglutamylated RFamide peptide receptor [K08378]
- p2ry8 (101167328): P2Y purinoceptor 8 [K08386]
- p2ry13 (101156516): P2Y purinoceptor 12 isoform X2 [K08388]
- 110016210: P2Y purinoceptor 13-like [K08388]
- 101160210: relaxin-3 receptor 1-like [K08397]
- rxfp3.3a2 (101166945): relaxin-3 receptor 1 [K08397]
- rxfp3.3a1 (101169183): relaxin-3 receptor 1-like [K08397]
- rxfp3 (101170360): LOW QUALITY PROTEIN: relaxin-3 receptor 1 [K08397]
- 101171282: relaxin-3 receptor 1 [K08397]
- rxfp3.2b (101171735): relaxin-3 receptor 1-like [K08397]
- lhb (100125483): lutropin subunit beta [K08521]
- cga (100144350): glycoprotein hormones alpha chain [K08522]
- agt (101166899): angiotensinogen [K09821]
- calcb (100125443): calcitonin [K12332]
- calca (100125531): calcitonin [K12332]
- adma (100125438): adrenomedullin [K12333]
- admb (100125441): adrenomedullin [K12333]
- pdyn (101173204): proenkephalin B (prodynorphin) [K15840]
- edn1 (101161654): endothelin-1 [K16366]
- pgrmc2 (100049307): membrane-associated progesterone receptor component [K17278]
- pgrmc1 (100125824): membrane-associated progesterone receptor component [K17278]
- rln3b (100049446): relaxin 3 [K22000]
- rln3a (100049447): relaxin 3 [K22000]
- rln1 (100049524): relaxin 3 [K22000]
- insl3 (101162242): insulin-like 5 [K22001]
- insl5a (101174013): insulin-like 5 [K22001]
- ucn1 (101175362): urocortin [K23142]
- pth2 (105356966): tuberoinfundibular peptide of 39 residues [K23143]
- uts2d (100873162): urotensin-2B [K24267]
- lypd6 (101156475): Ly-6/uPAR domain-containing protein 6 [K25367]
- gpha2 (101171530): glycoprotein hormone alpha-2 [K25483]
- 101171780: glycoprotein hormone beta-5 [K25484]
- gphb5 (101172620): glycoprotein hormone beta-5 [K25484]
- nms (101173985): neuromedin S [K25690]
- npvf (101159115): pro-FMRFamide-related neuropeptide VF [K25692]
- 105353630: spexin [K25694]
- spx (111946907): spexin [K25694]
- paqr9 (101170991): membrane progestin receptor epsilon [K26170]
